L-proline degradation into L-glutamate in Aspergillus versicolor CBS 583.65

Class: Amino-acid degradation. Proteins placed by automatic annotation (unreviewed entries).

Sub-pathway: L-glutamate from L-proline
Step 2 of 2: L-glutamate gamma-semialdehyde dehydrogenase (EC 1.2.1.88). Genes: ASPVEDRAFT_124349 (A0A1L9P9P0), ASPVEDRAFT_27981 (A0A1L9PIP9), ASPVEDRAFT_886979 (A0A1L9PJH7), ASPVEDRAFT_140332 (A0A1L9PYF4)
  L-glutamate 5-semialdehyde + NAD(+) + H2O = L-glutamate + NADH + 2 H(+) [RHEA:30235]
